Auritidibacter ignavus BABAE-8

Carbohydrate-active enzymes of this genome, by CAZy family (locus or protein name [GenBank protein]).
Taxonomy ID: 678932
Lineage: cellular organisms; Bacteria; Bacillati; Actinomycetota; Actinomycetes; Micrococcales; Micrococcaceae; Auritidibacter
Glycoside Hydrolases (GH) in 13 proteins; GlycosylTransferases (GT) in 14 proteins; Polysaccharide Lyases (PL) in 1 proteins; Carbohydrate Esterases (CE) in 2 proteins; Carbohydrate-Binding Modules (CBM) in 5 proteins

GH13 (5): QM395_07465 [WHS27233.1]; QM395_03305 (GtfA) (fragment) [WHS28777.1]; QM395_07525 (TreY) [WHS27241.1]; QM395_07530 (TreZ) [WHS29396.1]; QM395_06355 [WHS29328.1]
GH65 (1): QM395_04545 [WHS29004.1]
GH77 (1): QM395_11345 (MalQ) [WHS27938.1]
GHnc (2): QM395_08265 [WHS27371.1]; QM395_06785 [WHS27117.1]
GHnc+CBM50 (1): QM395_01285 [WHS28398.1]
GT1 (1): QM395_08360 [WHS27388.1]
GT2 (1): QM395_11225 [WHS27916.1]
GT4 (5): QM395_11380 (GlgA) [WHS27945.1]; QM395_11350 [WHS27939.1]; QM395_09350 [WHS27575.1]; QM395_09095 [WHS27525.1]; QM395_06080 [WHS29277.1]
GT4+GT4 (2): QM395_00185 [WHS28199.1]; QM395_00205 [WHS28203.1]
GT28 (1): QM395_10225 (MurG) [WHS27731.1]
GT39 (1): QM395_08245 [WHS27367.1]
GT51 (1): QM395_02565 [WHS28639.1]
GT119 (1): QM395_05545 [WHS29176.1]
GTnc (1): QM395_08205 [WHS27359.1]
PLnc (1): QM395_00190 [WHS28200.1]
CE9 (1): QM395_00580 [WHS28268.1]
CE14 (1): QM395_08110 (McA) [WHS29404.1]
CBM48+GH13 (2): QM395_07470 (GlgB) [WHS27234.1]; QM395_07445 (GlgX) [WHS27229.1]
CBM50 (1): QM395_06515 [WHS27065.1]
CBM50+CBM50+CBM50+CBM50+GH23 (1): QM395_10150 [WHS27717.1]